Target: Guca2a
Organism: Mus musculus (translated from human by orthology)
Evidence: text mining, prediction, high-throughput screens or automatic expansion of pathway diagrams; not curated as such by hand
Identifier: P33680
Protein name: Guanylin

Text-mined or predicted regulation:
- Transcription factors without a cited paper, each regulates transcription of Guca2a: Ctcf, Egr1, Esr1, Fos, Foxa1, Stat1, Tfap2c, Vdr [PAZAR, DoRothEA confidence D]; Myc [ENCODE-proximal]; Sp1 [RegNetwork, TRED, DoRothEA confidence D]